AGORA2 Lactobacillus casei ERR2221291: Citric acid cycle
Organism: Lactobacillus casei ERR2221291
9 reactions and 7 genes.
Reactions are grouped by the subsystem they have in other AGORA2 strains.

1. Citrate Lyase (CITL), EC 4.1.3.6
   Citrate => Acetate + Oxaloacetate  (cytoplasm)
   Genes: ERR2221291.contigs.RAST.CDS.1213 or ERR2221291.contigs.RAST.CDS.1212 or ERR2221291.contigs.RAST.CDS.1214

2. phosphoenolpyruvate carboxykinase (PPCKr), EC 4.1.1.49
   ATP + Oxaloacetate <=> ADP + CO2 + Phosphoenolpyruvate  (cytoplasm)
   Genes: ERR2221291.contigs.RAST.CDS.1315

3. fumarate reductase (FRD2), EC 1.3.99.1
   Fumarate + Menaquinol 8 => Menaquinone 8 + Succinate  (cytoplasm)
   Genes: unknown genes and ERR2221291.contigs.RAST.CDS.520

4. succinate dehydrogenase (SUCD1), EC 1.3.5.2
   FAD + Succinate <=> FADH2 + Fumarate  (cytoplasm)
   Genes: ERR2221291.contigs.RAST.CDS.520

5. fumarate reductase (FRD3), EC 1.3.99.1
   2-Demethylmenaquinol 8 + Fumarate => 2-Demethylmenaquinone 8 + Succinate  (cytoplasm)
   Genes: ERR2221291.contigs.RAST.CDS.520 and unknown genes

6. succinate dehydrogenase (irreversible) (SUCDi), EC 1.3.5.2
   Ubiquinone-8 + Succinate => Fumarate + Ubiquinol-8  (cytoplasm)
   Genes: unknown genes and ERR2221291.contigs.RAST.CDS.520 and unknown genes

7. fumarate reductase (FRD7), EC 1.3.99.1
   Fumarate + Ubiquinol-8 => Ubiquinone-8 + Succinate  (cytoplasm)

8. Fumarase (FUM), EC 4.2.1.2
   Fumarate + H2O <=> L-malate  (cytoplasm)
   Genes: ERR2221291.contigs.RAST.CDS.1027

9. malic enzyme (NAD) (ME1), EC 1.1.1.38
   L-malate + NAD+ => CO2 + NADH + Pyruvate  (cytoplasm)
   Genes: ERR2221291.contigs.RAST.CDS.1497

Genes: ERR2221291.contigs.RAST.CDS.1213, ERR2221291.contigs.RAST.CDS.1212, ERR2221291.contigs.RAST.CDS.1214, ERR2221291.contigs.RAST.CDS.520, ERR2221291.contigs.RAST.CDS.1027, ERR2221291.contigs.RAST.CDS.1497, ERR2221291.contigs.RAST.CDS.1315